Polyketide sugar unit biosynthesis - Deinococcus radiopugnans
KEGG pathway dsw00523
Organism: Deinococcus radiopugnans (Prokaryotes > Bacteria > Deinococcota > Deinococcus)
The steps and any description are KEGG's general ones. This genome's genes are matched to them by orthology.
Class: Metabolism > Metabolism of terpenoids and polyketides

dTDP-L-Rha biosynthesis, Glc-1P => dTDP-L-Rha (module M00793, complete in this genome)
Step 1: D-Glucose 1-phosphate => dTDP-glucose. dTTP + D-Glucose 1-phosphate <=> Diphosphate + dTDP-glucose (R02328, EC 2.7.7.24). Catalysed by glucose-1-phosphate thymidylyltransferase: QR90_13285, QR90_13375.
Step 2: dTDP-glucose => dTDP-4-oxo-6-deoxy-D-glucose. dTDP-glucose <=> dTDP-4-oxo-6-deoxy-D-glucose + H2O (R06513, EC 4.2.1.46). Catalysed by dTDP-glucose 4,6-dehydratase: QR90_13290.
Step 3: dTDP-4-oxo-6-deoxy-D-glucose <=> dTDP-4-dehydro-beta-L-rhamnose (R06514, EC 5.1.3.13). Catalysed by dTDP-4-dehydrorhamnose 3,5-epimerase: QR90_13280.
Step 4: dTDP-4-dehydro-beta-L-rhamnose => dTDP-L-rhamnose. dTDP-L-rhamnose + NADP+ <=> dTDP-4-dehydro-beta-L-rhamnose + NADPH + H+ (R02777, EC 1.1.1.133). Catalysed by dTDP-4-dehydrorhamnose reductase: QR90_13275.

Compounds on the reference map, across all species
D-Glucose 1-phosphate; dTDP-4-dehydro-beta-L-rhamnose; dTDP-glucose; dTDP-6-deoxy-beta-L-talose; dTDP-L-rhamnose; dTDP-4-amino-4,6-dideoxy-D-glucose; dTDP-D-glucuronate; dTDP-3,4-dioxo-2,6-dideoxy-D-glucose; dTDP-D-fucose; dTDP-4-dimethylamino-4,6-dideoxy-5-C-methyl-D-allose; dTDP-4-oxo-5-C-methyl-L-rhamnose; dTDP-4-amino-4,6-dideoxy-5-C-methyl-D-allose; dTDP-4-oxo-6-deoxy-D-glucose; dTDP-3-oxo-6-deoxy-D-glucose; dTDP-3-oxo-4,6-dideoxy-D-glucose; dTDP-3-amino-3,4,6-trideoxy-D-glucose; dTDP-D-desosamine; dTDP-6-deoxy-D-allose; dTDP-3-methyl-4-oxo-2,6-dideoxy-L-allose; dTDP-L-mycarose; Maltol; dTDP-L-megosamine; dTDP-L-olivose; dTDP-L-oleandrose; dTDP-4-oxo-2,6-dideoxy-D-glucose; dTDP-3-amino-3,6-dideoxy-D-glucose; dTDP-4-oxo-6-deoxy-D-allose; dTDP-4-oxo-2,6-dideoxy-L-mannose; dTDP-4-oxo-2,6-dideoxy-D-allose; dTDP-D-mycaminose; dTDP-3-amino-2,3,6-trideoxy-4-keto-D-glucose; dTDP-5-dimethyl-L-lyxose; dTDP-3-oxo-2,6-dideoxy-D-glucose; dTDP-2,6-dideoxy-D-kanosamine; dTDP-D-angolosamine; dTDP-4-oxo-2,3,6-trideoxy-D-glucose; dTDP-4-amino-2,3,4,6-tetradeoxy-D-glucose; dTDP-D-forosamine; dTDP-3-methyl-4-oxo-2,6-dideoxy-D-glucose; dTDP-3-amino-3,6-dideoxy-alpha-D-galactopyranose; dTDP-3-dimethylamino-3,6-dideoxy-alpha-D-galactopyranose; dTDP-3-dehydro-6-deoxy-alpha-D-galactopyranose; dTDP-3-acetamido-3,6-dideoxy-alpha-D-galactopyranose; dTDP-alpha-D-fucofuranose; dTDP-3-O-methyl-4-oxo-2,6-dideoxy-L-mannose; dTDP-3-N,N-dimethylamino-2,3,6-trideoxy-4-keto-D-glucose; dTDP-3-N,N-dimethylamino-4-oxo-2,3,6-trideoxy-L-allose; dTDP-4-hydroxyamino-4,6-dideoxy-alpha-D-glucose; dTDP-4-deoxy-4-thio-alpha-D-digitoxose; dTDP-3-O-methyl-beta-L-rhamnose; dTDP-4-oxo-alpha-D-xylose; dTDP-4-oxo-2-deoxy-alpha-D-pentos-2-ene; dTDP-4-oxo-2-deoxy-beta-L-xylose; dTDP-4-amino-2,4-dideoxy-beta-L-xylose; dTDP-4-methylamino-2,4-dideoxy-beta-L-xylose; dTDP-4-ethylamino-3-O-methyl-2,4-dideoxy-L-threo-pentopyranose; dTDP-3-methyl-4-oxo-alpha-D-ribopyranose; dTDP-madurosamine

Modules complete in this genome
  dTDP-L-Rha biosynthesis, Glc-1P => dTDP-L-Rha (M00793)

Related pathways
  Novobiocin biosynthesis; Amino sugar and nucleotide sugar metabolism; Streptomycin biosynthesis
